Glycerophospholipid metabolism - Methanogenic archaeon ISO4-H5
KEGG pathway marc00564
Organism: Methanogenic archaeon ISO4-H5 (Prokaryotes > Archaea > Thermoplasmatota > unclassified Thermoplasmata)
Derived from the reference map by orthology, which does not show that the pathway is active here.
Class: Metabolism > Lipid metabolism

Reactions
Glycerone phosphate => sn-Glycerol 1-phosphate. sn-Glycerol 1-phosphate + NAD+ <=> Glycerone phosphate + NADH + H+ (R05679, EC 1.1.1.261). Catalysed by glycerol-1-phosphate dehydrogenase [NAD(P)+]: AR505_0626.
sn-Glycerol 1-phosphate => 3-(O-Geranylgeranyl)-sn-glycerol 1-phosphate. Geranylgeranyl diphosphate + sn-Glycerol 1-phosphate <=> Diphosphate + 3-(O-Geranylgeranyl)-sn-glycerol 1-phosphate (R04158, EC 2.5.1.41). Catalysed by phosphoglycerol geranylgeranyltransferase: AR505_1588.
3-(O-Geranylgeranyl)-sn-glycerol 1-phosphate => 2,3-Bis-(O-geranylgeranyl)-sn-glycerol 1-phosphate. Geranylgeranyl diphosphate + 3-(O-Geranylgeranyl)-sn-glycerol 1-phosphate <=> Diphosphate + 2,3-Bis-(O-geranylgeranyl)-sn-glycerol 1-phosphate (R04520, EC 2.5.1.42). Catalysed by geranylgeranylglycerol-phosphate geranylgeranyltransferase: AR505_1587.
2,3-Bis-(O-geranylgeranyl)-sn-glycerol 1-phosphate => CDP-2,3-bis-(O-geranylgeranyl)-sn-glycerol. CTP + 2,3-Bis-(O-geranylgeranyl)-sn-glycerol 1-phosphate <=> Diphosphate + CDP-2,3-bis-(O-geranylgeranyl)-sn-glycerol (R08966, EC 2.7.7.67). Catalysed by CDP-2,3-bis-(O-geranylgeranyl)-sn-glycerol synthase: AR505_1616.
2,3-Bis-(O-geranylgeranyl)-sn-glycerol 1-phosphate => 2,3-Bis-(O-phytanyl)-sn-glycerol 1-phosphate. 2,3-Bis-(O-phytanyl)-sn-glycerol 1-phosphate + 8 NAD+ <=> 2,3-Bis-(O-geranylgeranyl)-sn-glycerol 1-phosphate + 8 NADH + 8 H+ (R10325, EC 1.3.1.101). Catalysed by digeranylgeranylglycerophospholipid reductase: AR505_1433, AR505_1618.
2,3-Bis-(O-geranylgeranyl)-sn-glycerol 1-phosphate => 2,3-Bis-(O-phytanyl)-sn-glycerol 1-phosphate. 2,3-Bis-(O-phytanyl)-sn-glycerol 1-phosphate + 8 NADP+ <=> 2,3-Bis-(O-geranylgeranyl)-sn-glycerol 1-phosphate + 8 NADPH + 8 H+ (R10326, EC 1.3.1.101). Catalysed by digeranylgeranylglycerophospholipid reductase: AR505_1433, AR505_1618.
2,3-Bis-(O-geranylgeranyl)-sn-glycerol 1-phosphate => 2,3-Bis-(O-phytanyl)-sn-glycerol 1-phosphate. 2,3-Bis-(O-phytanyl)-sn-glycerol 1-phosphate + Acceptor <=> 2,3-Bis-(O-geranylgeranyl)-sn-glycerol 1-phosphate + Reduced acceptor (R10331, EC 1.3.7.11). Catalysed by digeranylgeranylglycerophospholipid reductase: AR505_1433, AR505_1618.
Glycerone phosphate => sn-Glycerol 1-phosphate. sn-Glycerol 1-phosphate + NADP+ <=> Glycerone phosphate + NADPH + H+ (R05680, EC 1.1.1.261). Catalysed by glycerol-1-phosphate dehydrogenase [NAD(P)+]: AR505_0626.
Phosphatidylglycerol => Cardiolipin. 2 Phosphatidylglycerol <=> Cardiolipin + Glycerol (R07390, EC 2.7.8.-). Catalysed by cardiolipin synthase A/B: AR505_0933.
